A KEGG organism pathway
Organism: Brevundimonas albigilva (Prokaryotes > Bacteria > Alphaproteobacteria > Brevundimonas)
The steps and any description are KEGG's general ones. This genome's genes are matched to them by orthology.

[Reactions]
  5-Fluoromuconolactone => 2-Maleylacetate. 5-Fluoromuconolactone + H2O <=> 2-Maleylacetate + Hydrofluoric acid (R08120, EC 3.1.1.45). Catalysed by carboxymethylenebutenolidase: M8231_13575.
  4-Fluoromuconolactone => 2-Maleylacetate. 4-Fluoromuconolactone + H2O <=> 2-Maleylacetate + Hydrofluoric acid (R08121, EC 3.1.1.45). Catalysed by carboxymethylenebutenolidase: M8231_13575.

Name of this pathway: Fluorobenzoate degradation - Brevundimonas albigilva
KEGG pathway balb00364
Class: Metabolism > Xenobiotics biodegradation and metabolism
